Organism: Candidatus Amoebophilus asiaticus 5a2. Proteins placed by automatic annotation (unreviewed entries).

Member: tRNA-guanosine(34) preQ1 transglycosylase (EC 2.4.2.29). Genes: tgt (Aasi_0026, B3EU64)
  7-aminomethyl-7-carbaguanine + guanosine(34) in tRNA = 7-aminomethyl-7-carbaguanosine(34) in tRNA + guanine [RHEA:24104]

Pathway: tRNA-queuosine biosynthesis (trna modification) in Candidatus Amoebophilus asiaticus 5a2.
